Protein homeostasis > ubiquitin-proteasome system > N-degron pathways > Pro/N-degron pathway > GID ubiquitination complex > component GID5
Acer truncatum, MapMan bin assignment (PLAZA 5.0)

Identifier: 19.2.1.3.1.5
Parent bin: Protein homeostasis > ubiquitin-proteasome system > N-degron pathways > Pro/N-degron pathway > GID ubiquitination complex

Genes assigned to this bin (1):
- Atru.chr3.2717
